Clusters of the STRING functional association network
Organism: Cucumis sativus

Mixed, incl. Hsp90 protein, and Hsp90 protein binding: Csa_7G074830, Csa_7G396430, Csa_6G052700, Csa_6G111370, Csa_5G135340, Csa_4G627240, Csa_4G572320, Csa_4G572310, Csa_3G183950, Csa_3G184080, Csa_3G822410, Csa_3G781590, Csa_3G800690, Csa_2G234600, Csa_2G110230, Csa_2G223130, Csa_1G031840, Csa_1G569270, Csa_1G569290, Csa_1G651680
Leucine rich repeat N-terminal domain, and Malectin domain: Csa_7G039230, Csa_7G237890, Csa_7G447950, Csa_6G011600, Csa_6G014590, Csa_6G052080, Csa_6G011610, Csa_6G024930, Csa_6G491060, Csa_6G501870, Csa_6G497080, Csa_5G139660, Csa_6G519660, Csa_5G168900, Csa_6G497070, Csa_5G222990, Csa_5G151550, Csa_6G517090, Csa_5G049530, Csa_5G576760, Csa_5G429990, Csa_4G026800, Csa_4G083620, Csa_5G642730, Csa_4G624460, Csa_4G572330, Csa_4G152260, Csa_4G336750, Csa_4G623400, Csa_4G624960, Csa_3G199620, Csa_3G727910, Csa_3G358620, Csa_3G731830, Csa_3G303640, Csa_3G731840, Csa_3G651760, Csa_3G809930, Csa_3G728030, Csa_3G731810, Csa_3G893950, Csa_2G372790, Csa_1G031200, Csa_2G427340, Csa_1G467150, Csa_1G470320, Csa_1G601010
Leucine rich repeat N-terminal domain, and Malectin domain: Csa_7G039230, Csa_7G237890, Csa_7G447950, Csa_6G011600, Csa_6G014590, Csa_6G052080, Csa_6G011610, Csa_6G024930, Csa_6G491060, Csa_6G501870, Csa_6G497080, Csa_5G139660, Csa_6G519660, Csa_5G168900, Csa_6G497070, Csa_5G222990, Csa_5G151550, Csa_6G517090, Csa_5G049530, Csa_5G576760, Csa_5G429990, Csa_4G083620, Csa_5G642730, Csa_4G624460, Csa_4G572330, Csa_4G152260, Csa_4G336750, Csa_4G623400, Csa_4G624960, Csa_3G199620, Csa_3G727910, Csa_3G731830, Csa_3G303640, Csa_3G731840, Csa_3G651760, Csa_3G809930, Csa_3G728030, Csa_3G731810, Csa_3G893950, Csa_1G031200, Csa_2G427340, Csa_1G467150
Leucine rich repeat N-terminal domain, and Malectin domain: Csa_7G039230, Csa_7G237890, Csa_7G447950, Csa_6G011600, Csa_6G014590, Csa_6G052080, Csa_6G011610, Csa_6G024930, Csa_6G491060, Csa_6G501870, Csa_6G497080, Csa_5G139660, Csa_6G519660, Csa_5G168900, Csa_6G497070, Csa_5G222990, Csa_5G576760, Csa_5G429990, Csa_4G083620, Csa_5G642730, Csa_4G624460, Csa_4G572330, Csa_4G336750, Csa_4G623400, Csa_3G199620, Csa_3G727910, Csa_3G731830, Csa_3G303640, Csa_3G731840, Csa_3G651760, Csa_3G809930, Csa_3G728030, Csa_3G731810, Csa_3G893950, Csa_1G031200, Csa_2G427340, Csa_1G467150
Leucine rich repeat N-terminal domain: Csa_6G011600, Csa_6G014590, Csa_6G052080, Csa_6G011610, Csa_6G024930, Csa_6G491060, Csa_6G501870, Csa_5G139660, Csa_6G519660, Csa_6G497070, Csa_5G222990, Csa_5G576760, Csa_5G429990, Csa_4G083620, Csa_4G624460, Csa_4G572330, Csa_4G336750, Csa_3G199620, Csa_3G727910, Csa_3G303640, Csa_3G731840, Csa_3G651760, Csa_3G809930, Csa_3G893950, Csa_2G427340, Csa_1G467150
Leucine rich repeat N-terminal domain: Csa_6G011600, Csa_6G014590, Csa_6G052080, Csa_6G024930, Csa_6G501870, Csa_6G519660, Csa_6G497070, Csa_5G222990, Csa_5G429990, Csa_4G624460, Csa_4G336750, Csa_3G199620, Csa_3G303640, Csa_3G731840, Csa_3G809930, Csa_3G893950, Csa_2G427340, Csa_1G467150
Mostly uncharacterized, incl. Tissue homeostasis, and Response to mannitol: Csa_6G011600, Csa_6G014590, Csa_6G052080, Csa_6G501870, Csa_6G519660, Csa_6G497070, Csa_5G222990, Csa_4G336750, Csa_3G303640, Csa_3G809930, Csa_2G427340, Csa_1G467150
Mixed, incl. Leucine Rich repeats (2 copies), and Regulation of meristem structural organization: Csa_6G014590, Csa_6G501870, Csa_6G497070, Csa_3G809930, Csa_2G427340, Csa_1G467150
Hsp90 protein, and Hsp90 protein binding: Csa_7G074830, Csa_7G396430, Csa_6G052700, Csa_6G111370, Csa_5G135340, Csa_3G183950, Csa_3G822410, Csa_3G800690, Csa_2G234600, Csa_2G223130, Csa_1G031840, Csa_1G569270, Csa_1G569290, Csa_1G651680
Mixed, incl. Malectin domain, and Pollen receptor-like kinase 1-6/SFR4-like: Csa_6G024930, Csa_5G429990, Csa_4G624460, Csa_3G199620, Csa_3G731840, Csa_3G893950
Hsp90 protein, and Activator of Hsp90 ATPase, Aha1: Csa_7G074830, Csa_7G396430, Csa_3G183950, Csa_3G800690, Csa_1G569270
Mixed, incl. Pollen receptor-like kinase 1-6/SFR4-like, and Malectin domain: Csa_6G491060, Csa_5G576760, Csa_4G083620, Csa_4G572330, Csa_3G727910, Csa_3G651760
Mixed, incl. Regulation of meristem structural organization, and Malectin domain: Csa_7G237890, Csa_7G447950, Csa_6G497080, Csa_5G642730, Csa_3G728030, Csa_3G731810, Csa_1G031200
Malectin domain, and Pollen receptor-like kinase 1-6/SFR4-like: Csa_5G151550, Csa_6G517090, Csa_5G049530, Csa_4G152260, Csa_4G624960
Mixed, incl. Hormone receptor binding, and Leucine-rich repeats, typical (most populated) subfamily: Csa_4G026800, Csa_3G358620, Csa_2G372790, Csa_1G470320, Csa_1G601010
Mixed, incl. Detection of hormone stimulus, and CLAVATA3/ESR (CLE)-related protein 9/10/11/12/13: Csa_7G062810, Csa_6G020120, Csa_6G518150, Csa_5G263270, Csa_5G633220, Csa_5G606580, Csa_4G036610, Csa_2G359970, Csa_1G046270, Csa_1G004240, Csa_1G075600
Detection of hormone stimulus, and BKI1/Probable membrane-associated kinase regulator 1/3/4: Csa_7G062810, Csa_6G020120, Csa_4G036610, Csa_2G359970, Csa_1G046270, Csa_1G004240
Pollen receptor-like kinase 1-6/SFR4-like, and Leucine-rich repeat: Csa_7G155000, Csa_4G107410, Csa_4G674750, Csa_2G354950, Csa_2G354930
Mixed, incl. Leucine rich repeat, and Hormone receptor binding: Csa_7G047250, Csa_7G452250, Csa_7G452220, Csa_7G452260, Csa_6G182110, Csa_5G011730, Csa_5G429450, Csa_4G334730, Csa_3G107010, Csa_3G781570, Csa_3G893960, Csa_2G348900, Csa_1G008550, Csa_1G011510, Csa_1G002860, Csa_2G373400, Csa_1G045570, Csa_1G042930, Csa_1G407160
Mixed, incl. Leucine rich repeat, and Hormone receptor binding: Csa_7G047250, Csa_7G452250, Csa_7G452260, Csa_5G011730, Csa_5G429450, Csa_3G893960, Csa_1G008550, Csa_1G011510, Csa_1G002860, Csa_2G373400, Csa_1G045570, Csa_1G407160
Mixed, incl. Regulation of floral organ abscission, and Malectin domain: Csa_7G452250, Csa_5G011730, Csa_5G429450, Csa_1G008550, Csa_1G002860
Leucine rich repeat N-terminal domain: Csa_6G182110, Csa_4G334730, Csa_3G107010, Csa_3G781570, Csa_2G348900, Csa_1G042930
Hsp90 protein, and Vegetative phase change: Csa_6G052700, Csa_6G111370, Csa_5G135340, Csa_2G234600, Csa_2G223130
Mixed, incl. Toll - interleukin 1 - resistance, and C-JID domain: Csa_6G504680, Csa_5G647550, Csa_5G604070, Csa_5G648650, Csa_5G648130, Csa_4G617340, Csa_2G009290, Csa_2G021540, Csa_2G074250, Csa_2G022270, Csa_2G020890, Csa_2G020940
Toll - interleukin 1 - resistance, and Motif C-terminal to PAS motifs (likely to contribute to PAS structural domain): Csa_6G504680, Csa_5G647550, Csa_5G648130, Csa_2G009290, Csa_2G022270, Csa_2G020890
Regulation of signaling receptor activity, and Structural constituent of cell wall: Csa_4G001640, Csa_3G644820, Csa_2G031140, Csa_3G822320, Csa_2G004760
Cell-cell signaling involved in cell fate commitment, and Phloem development: Csa_6G091860, Csa_6G425120, Csa_6G402550, Csa_5G577440, Csa_5G604030, Csa_5G570370, Csa_4G008240, Csa_3G011830, Csa_3G146450, Csa_3G872760, Csa_2G101100, Csa_1G009720, Csa_1G033220, Csa_1G659090
Phloem development, and Serine/threonine phosphatases, family 2C, catalytic domain: Csa_6G091860, Csa_6G425120, Csa_4G008240, Csa_3G011830, Csa_3G872760, Csa_1G033220, Csa_1G659090
Cell-cell signaling involved in cell fate commitment: Csa_6G402550, Csa_5G577440, Csa_5G604030, Csa_5G570370, Csa_1G009720
Mixed, incl. ABC transporters, and Leucine-rich repeat - CC (cysteine-containing) subfamily: Csa_7G448750, Csa_6G046400, Csa_6G344280, Csa_5G622530, Csa_4G192030, Csa_3G418780, Csa_1G043300
Longitudinal axis specification, and Rx, N-terminal: Csa_4G099760, Csa_3G822360, Csa_3G710180, Csa_2G433340, Csa_2G435460
Mixed, incl. L-phenylalanine biosynthetic process, and Aluminium activated malate transporter: Csa_7G098730, Csa_7G032240, Csa_6G106810, Csa_5G517180, Csa_5G605190, Csa_5G517170, Csa_5G425400, Csa_4G188400, Csa_3G002570, Csa_3G303630, Csa_1G571790
Mixed, incl. Cell division site, and L-phenylalanine biosynthetic process: Csa_7G098730, Csa_7G032240, Csa_5G517170, Csa_3G303630, Csa_1G571790
Mixed, incl. Sphingoid catabolic process, and NPR1 interacting: Csa_4G166920, Csa_4G007620, Csa_4G293120, Csa_4G651750, Csa_3G154270, Csa_3G020590, Csa_2G034770, Csa_1G009840, Csa_1G038330, Csa_2G361370
Mixed, incl. NPR1 interacting, and Hormone receptor binding: Csa_4G007620, Csa_4G293120, Csa_4G651750, Csa_2G034770, Csa_2G361370
Sphingoid catabolic process, and Serine/threonine phosphatases, family 2C, catalytic domain: Csa_4G166920, Csa_3G154270, Csa_3G020590, Csa_1G009840, Csa_1G038330
Mixed, incl. MEI2-like, RNA recognition motif 3, and Defense response to Gram-negative bacterium: Csa_6G091840, Csa_6G521100, Csa_5G635420, Csa_5G652260, Csa_4G645250, Csa_3G115100, Csa_3G865390, Csa_3G851770, Csa_2G033930, Csa_2G363030, Csa_2G371100
Mixed, incl. Defense response to Gram-negative bacterium, and Glycosyltransferase 2-like: Csa_4G645250, Csa_3G115100, Csa_3G865390, Csa_3G851770, Csa_2G033930, Csa_2G371100
MEI2-like, RNA recognition motif 3, and Elongation factor 4, domain IV: Csa_6G091840, Csa_6G521100, Csa_5G635420, Csa_5G652260, Csa_2G363030
peptidyl-L-cysteine S-palmitoylation, and Sensory Perception: Csa_6G017040, Csa_6G055930, Csa_5G373710, Csa_5G635440, Csa_3G827230
